L-histidine biosynthesis in Streptococcus sanguinis SK36

Class: Amino-acid biosynthesis. Proteins placed by automatic annotation (unreviewed entries).

Sub-pathway: L-histidine from 5-phospho-alpha-D-ribose 1-diphosphate
Step 8 of 9: histidinol-phosphatase (EC 3.1.3.15). Genes: hisK (SSA_1439, A3CNS7)
  L-histidinol phosphate + H2O = L-histidinol + phosphate [RHEA:14465]
Step 9 of 9: histidinol dehydrogenase (EC 1.1.1.23). Genes: hisD (SSA_1446, A3CNT4)
  L-histidinol + 2 NAD(+) + H2O = L-histidine + 2 NADH + 3 H(+) [RHEA:20641]
